A KEGG organism pathway
Organism: Paraburkholderia edwinii (Prokaryotes > Bacteria > Betaproteobacteria > Paraburkholderia)
Projected from a reference pathway through KEGG orthologs, so not all of it need apply to this organism.

Reaction sequence 1 (genes listed for only part of it):
Step 1: Tetrahydrofolate <=> 5,10-Methylenetetrahydrofolate. 5,10-Methylenetetrahydrofolate + Glycine + H2O <=> Tetrahydrofolate + L-Serine (R00945, EC 2.1.2.1). Catalysed by glycine hydroxymethyltransferase: KZJ38_05120.
Step 2: 5,10-Methylenetetrahydrofolate <=> 5,10-Methenyltetrahydrofolate. 5,10-Methylenetetrahydrofolate + NADP+ <=> 5,10-Methenyltetrahydrofolate + NADPH (R01220, EC 1.5.1.5). Catalysed by methylenetetrahydrofolate dehydrogenase (NADP+) / methenyltetrahydrofolate cyclohydrolase: folD (KZJ38_14285).
Step 3: 5,10-Methenyltetrahydrofolate <=> 10-Formyltetrahydrofolate. 5,10-Methenyltetrahydrofolate + H2O <=> 10-Formyltetrahydrofolate + H+ (R01655, EC 3.5.4.9). Catalysed by methylenetetrahydrofolate dehydrogenase (NADP+) / methenyltetrahydrofolate cyclohydrolase: folD.
Step 4: 10-Formyltetrahydrofolate <=> Tetrahydrofolate. Reaction R00943. No gene is listed for this step.

Further reactions:
5-Methyltetrahydrofolate <=> Tetrahydrofolate. 5-Methyltetrahydrofolate + L-Homocysteine <=> Tetrahydrofolate + L-Methionine (R00946, EC 2.1.1.13). Catalysed by 5-methyltetrahydrofolate--homocysteine methyltransferase: metH (KZJ38_21770), KZJ38_21765.
Tetrahydrofolate <=> 5,10-Methylenetetrahydrofolate. [Protein]-S8-aminomethyldihydrolipoyllysine + Tetrahydrofolate <=> Dihydrolipoylprotein + 5,10-Methylenetetrahydrofolate + Ammonia (R04125, EC 2.1.2.10). Catalysed by glycine cleavage system T protein (aminomethyltransferase): gcvT (KZJ38_01855).
5,10-Methylenetetrahydrofolate <=> Dihydrofolate. dUMP + 5,10-Methylenetetrahydrofolate <=> Dihydrofolate + dTMP (R02101, EC 2.1.1.45). Catalysed by thymidylate synthase: KZJ38_06675.
Dihydrofolate <=> Tetrahydrofolate. Tetrahydrofolate + NAD+ <=> Dihydrofolate + NADH + H+ (R00936, EC 1.5.1.3). Catalysed by dihydrofolate reductase: KZJ38_06625.
Dihydrofolate <=> Tetrahydrofolate. Tetrahydrofolate + NADP+ <=> Dihydrofolate + NADPH + H+ (R00939, EC 1.5.1.3). Catalysed by dihydrofolate reductase: KZJ38_06625.
5,10-Methylenetetrahydrofolate => 5-Methyltetrahydrofolate. 5-Methyltetrahydrofolate + NAD+ <=> 5,10-Methylenetetrahydrofolate + NADH + H+ (R07168, EC 1.5.1.54). Catalysed by methylenetetrahydrofolate reductase (NADH): metF (KZJ38_02310).
5,10-Methenyltetrahydrofolate => Folinic acid. Folinic acid <=> 5,10-Methenyltetrahydrofolate + H2O (R02300, EC 2.1.2.10). Catalysed by glycine cleavage system T protein (aminomethyltransferase): gcvT.
Folinic acid => 5,10-Methenyltetrahydrofolate. ATP + Folinic acid + H+ <=> ADP + Orthophosphate + 5,10-Methenyltetrahydrofolate (R02301, EC 6.3.3.2). Catalysed by 5-formyltetrahydrofolate cyclo-ligase: KZJ38_02370.
5,10-Methenyltetrahydrofolate => Tetrahydrofolate. 5'-Phosphoribosylglycinamide + 5,10-Methenyltetrahydrofolate + H2O <=> 5'-Phosphoribosyl-N-formylglycinamide + Tetrahydrofolate (R04326, EC 2.1.2.2). Catalysed by phosphoribosylglycinamide formyltransferase 1: purN (KZJ38_19585).
10-Formyltetrahydrofolate => Tetrahydrofolate. 10-Formyltetrahydrofolate + H2O <=> Formate + Tetrahydrofolate (R00944, EC 3.5.1.10). Catalysed by formyltetrahydrofolate deformylase: purU (KZJ38_21030).
10-Formyltetrahydrofolate => Tetrahydrofolate. L-Methionyl-tRNA + 10-Formyltetrahydrofolate <=> Tetrahydrofolate + N-Formylmethionyl-tRNA (R03940, EC 2.1.2.9). Catalysed by methionyl-tRNA formyltransferase: fmt (KZJ38_00760), KZJ38_01900, KZJ38_09965, KZJ38_31985.
10-Formyltetrahydrofolate <=> Tetrahydrofolate. 10-Formyltetrahydrofolate + 5'-Phosphoribosylglycinamide <=> Tetrahydrofolate + 5'-Phosphoribosyl-N-formylglycinamide (R04325, EC 2.1.2.2). Catalysed by phosphoribosylglycinamide formyltransferase 1: purN.
10-Formyltetrahydrofolate <=> Tetrahydrofolate. 10-Formyltetrahydrofolate + 1-(5'-Phosphoribosyl)-5-amino-4-imidazolecarboxamide <=> Tetrahydrofolate + 1-(5'-Phosphoribosyl)-5-formamido-4-imidazolecarboxamide (R04560, EC 2.1.2.3). Catalysed by phosphoribosylaminoimidazolecarboxamide formyltransferase / IMP cyclohydrolase: purH (KZJ38_04510).
Folate => Tetrahydrofolate. Tetrahydrofolate + 2 NAD+ <=> Folate + 2 NADH + 2 H+ (R00937, EC 1.5.1.3). Catalysed by dihydrofolate reductase: KZJ38_06625.
Folate => Tetrahydrofolate. Tetrahydrofolate + 2 NADP+ <=> Folate + 2 NADPH + 2 H+ (R00940, EC 1.5.1.3). Catalysed by dihydrofolate reductase: KZJ38_06625.
Folate <=> Dihydrofolate. Dihydrofolate + NAD+ <=> Folate + NADH + H+ (R02235, EC 1.5.1.3). Catalysed by dihydrofolate reductase: KZJ38_06625.
Folate <=> Dihydrofolate. Dihydrofolate + NADP+ <=> Folate + NADPH + H+ (R02236, EC 1.5.1.3). Catalysed by dihydrofolate reductase: KZJ38_06625.

Name of this pathway: One carbon pool by folate - Paraburkholderia edwinii
KEGG pathway pew00670
Class: Metabolism > Metabolism of cofactors and vitamins

Modules complete in this genome:
Tetrahydrofolate biosynthesis, GTP => THF (M00126)
Glycine cleavage system (M00621)
